EMBL GEMs Gemella asaccharolytica KA00071: Exchange and demand reactions
Organism: Gemella asaccharolytica KA00071
93 reactions.

Boundary reactions, extracellular space, both ways: (S)-Propane-1,2-diol; H2O; Meso-2,6-Diaminoheptanedioate; H+; 2-Oxobutanoate; 2-Phosphoglycolate; D-Glycerate 2-phosphate; L-Leucine; 3-Oxoadipate; 3-Phospho-D-glycerate; 4-Aminobenzoate; Chloride; Acetaldehyde; Acetate; N-Acetylneuraminate; Phosphate; Riboflavin; R Acetoin; Ammonium; Aminoimidazole-riboside; D-Alanyl-D-alanine; L-Cysteine; D-Alanine; L-Serine; L-Threonine; L-Arginine; AMP; Cys-Gly; L-Lysine; Ornithine; L-Phenylalanine; Potassium; Butyrate (n-C4:0); Benzoate; Calcium; Chorismate; L-Citrulline; Magnesium; Mn2+; Co2+; Zinc; Succinate; Formate; CO2; Cytosine; Cu2+; O2; L-Glutamate; Deoxycytidine; Dodecanoate (n-C12:0); Fe2+; Folate; Fumarate; Sn-Glycero-3-phosphoethanolamine; Galactitol; Reduced glutathione; Beta-1,3/1,4-glucan (Barley, n=6, Glc beta1->3,4 Glc); Glycerol 3-phosphate; D-Glyceraldehyde; Glycolate; Glycerol; Guanine; Hydrogen sulfide; L-Histidine; Hypoxanthine; L-Isoleucine; L-Lactate; Two linked disacharide pentapeptide murein units (uncrosslinked, middle of chain); Two disacharide linked murein units, pentapeptide crosslinked tetrapeptide (A2pm->D-ala) (middle of chain); Two disacharide linked murein units, pentapeptide corsslinked tripeptide (A2pm->A2pm) (middle of chain); Three linked disacharide pentapeptide murein units (uncrosslinked, middle of chain); Three disacharide linked murein units (pentapeptide crosslinked tetrapeptide (A2pm->D-ala) tetrapeptide corsslinked tetrapeptide (A2pm->D-ala)) (middle of chain); L-Methionine; Undecaprenyl-diphospho-N-acetylmuramoyl-(N-acetylglucosamine)-L-ala-D-glu-meso-2,6-diaminopimeloyl-D-ala-D-ala; Undecaprenyl diphosphate; Nicotinate; Nitrite; Nitrate; Phenylacetic acid; Phthiocerol dimycocerosate A (Mtb); Phosphoenolpyruvate; (R)-Pantothenate; L-Tryptophan; L-Valine; Spermidine; Urea; D-Ribose; Sulfur; Thiamin; Uracil; Xanthine.

Boundary reactions, cytosol, leaves the system: 5'-deoxyribose; 4-hydroxy-5-methyl-3(2H)-furanone.